Protein homeostasis > ubiquitin-proteasome system > ubiquitin-fold protein conjugation > SUMO conjugation (sumoylation) > ubiquitin-fold protein (SUMO)
Oryza sativa Japonica Group, MapMan bin assignment (MapMan store resource 541)

Identifier: 19.2.2.2.1
Parent bin: Protein homeostasis > ubiquitin-proteasome system > ubiquitin-fold protein conjugation > SUMO conjugation (sumoylation)

Genes assigned to this bin (8):
LOC107275467, LOC107275614, LOC107276773, LOC4324359, LOC4324360, LOC4343692, LOC_Os07g38660, LOC_Os07g38710
